Pentose phosphate pathway in Methylomicrobium album BG8

Class: Carbohydrate degradation. Proteins placed by automatic annotation (unreviewed entries).

Sub-pathway: D-ribose 5-phosphate from D-ribulose 5-phosphate (non-oxidative stage)
Step 1 of 1: ribose-5-phosphate isomerase (EC 5.3.1.6). Genes: rpiA (Metal_3183, H8GNV1)
  aldehydo-D-ribose 5-phosphate = D-ribulose 5-phosphate [RHEA:14657]

Sub-pathway: D-glyceraldehyde 3-phosphate and beta-D-fructose 6-phosphate from D-ribose 5-phosphate and D-xylulose 5-phosphate (non-oxidative stage)
Step 2 of 3: transaldolase (EC 2.2.1.2). Genes: tal (Metal_3460, H8GRD0)
  D-sedoheptulose 7-phosphate + D-glyceraldehyde 3-phosphate = D-erythrose 4-phosphate + beta-D-fructose 6-phosphate [RHEA:17053]

Sub-pathway: D-ribulose 5-phosphate from D-glucose 6-phosphate (oxidative stage)
Step 1 of 3: glucose-6-phosphate dehydrogenase (NADP(+)) (EC 1.1.1.49); glucose-6-phosphate dehydrogenase [NAD(P)(+)] (EC 1.1.1.363). Genes: zwf (Metal_3566, H8GGD4), zwf (Metal_2352, H8GGW9), zwf (Metal_3959, H8GJR1), zwf (Metal_3211, H8GPD6)
  D-glucose 6-phosphate + NADP(+) = 6-phospho-D-glucono-1,5-lactone + NADPH + H(+) [RHEA:15841]
Step 2 of 3: 6-phosphogluconolactonase (EC 3.1.1.31). Genes: pgl (Metal_3958, H8GJR0)
  6-phospho-D-glucono-1,5-lactone + H2O = 6-phospho-D-gluconate + H(+) [RHEA:12556]
Step 3 of 3: phosphogluconate dehydrogenase (NADP(+)-dependent, decarboxylating) (EC 1.1.1.44). Genes: Metal_3962 (H8GJR3), Metal_3210 (H8GPD5)
  6-phospho-D-gluconate + NADP(+) = D-ribulose 5-phosphate + CO2 + NADPH [RHEA:10116]
